Regulon: ONIVA06G06990 targets (part 1 of 7)
Species: Oryza nivara
Database: PlantRegMap
Method: promoter scan with the factor's binding motif, no further support

Genes with the motif in their promoter (13267):
ONIVA11G10480, ONIVA06G19760, ONIVA02G06260, ONIVA04G06500, ONIVA06G12480, ONIVA10G18180, ONIVA01G06960, ONIVA06G29230, ONIVA06G17670, ONIVA03G17380, ONIVA01G47040, ONIVA02G19680, ONIVA01G11250, ONIVA09G01020, ONIVA07G08890, ONIVA01G27060, ONIVA08G15890, ONIVA12G02810, ONIVA01G05940, ONIVA07G00720, ONIVA06G12950, ONIVA03G10500, ONIVA09G03960, ONIVA05G03330, ONIVA02G08480,
ONIVA05G12220, ONIVA05G12290, ONIVA02G17530, ONIVA06G03670, ONIVA06G01930, ONIVA07G23030, ONIVA03G34470, ONIVA01G42300, ONIVA12G14750, ONIVA02G24680, ONIVA08G09680, ONIVA04G16950, ONIVA07G01260, ONIVA01G43170, ONIVA03G35280, ONIVA01G05550, ONIVA01G23120, ONIVA04G26100, ONIVA08G24180, ONIVA09G14770, ONIVA05G22520, EPlONIG00000001714, ONIVA06G01630, ONIVA10G16180, ONIVA05G28580,
ONIVA05G15230, ONIVA03G25020, ONIVA12G14270, ONIVA08G17470, ONIVA02G08340, ONIVA12G12280, ONIVA12G18980, ONIVA01G39900, ONIVA08G10010, ONIVA04G11440, ONIVA03G35510, ONIVA02G33380, ONIVA07G25990, ONIVA02G18050, ONIVA05G30000, ONIVA03G19200, ONIVA03G07580, ONIVA07G08610, ONIVA06G29910, ONIVA05G17090, ONIVA04G16750, ONIVA03G24320, ONIVA05G14750, ONIVA05G07520, ONIVA02G22800,
ONIVA04G11130, ONIVA04G24900, ONIVA03G38550, ONIVA01G04890, ONIVA11G06120, ONIVA11G14730, ONIVA02G20990, ONIVA05G22660, ONIVA03G11900, ONIVA01G50720, ONIVA06G28290, ONIVA09G12640, ONIVA10G01300, ONIVA03G23420, ONIVA12G13620, ONIVA04G10750, ONIVA05G22360, ONIVA11G05900, ONIVA02G13340, ONIVA01G35540, ONIVA06G26450, ONIVA05G09120, ONIVA03G40320, ONIVA11G11080, ONIVA03G17270,
ONIVA08G20230, ONIVA02G36590, ONIVA08G05410, ONIVA10G01450, ONIVA06G28640, ONIVA09G19340, ONIVA07G12810, ONIVA05G08200, ONIVA03G10620, ONIVA01G15810, ONIVA12G02700, ONIVA10G02970, ONIVA12G04570, ONIVA01G44550, ONIVA06G31190, ONIVA01G42340, ONIVA03G36550, ONIVA03G00570, ONIVA10G09050, ONIVA06G30880, ONIVA08G03150, ONIVA12G10640, ONIVA05G04980, ONIVA08G06720, ONIVA02G14250,
ONIVA12G03900, ONIVA03G25190, ONIVA06G30790, ONIVA10G16270, ONIVA11G06600, ONIVA12G18210, ONIVA08G23390, ONIVA11G08120, ONIVA06G18210, ONIVA03G41740, ONIVA01G39990, ONIVA06G18460, ONIVA02G10570, ONIVA04G01250, ONIVA05G30070, ONIVA03G15420, ONIVA12G04240, ONIVA10G19940, ONIVA06G02800, ONIVA03G11440, ONIVA01G25440, ONIVA04G15960, ONIVA02G11990, ONIVA03G11760, ONIVA10G06530,
ONIVA02G40830, ONIVA03G12920, ONIVA02G34330, ONIVA04G00300, ONIVA01G26500, EPlONIG00000001288, ONIVA02G37450, ONIVA03G03940, ONIVA07G21410, ONIVA03G07740, ONIVA09G15630, ONIVA09G10240, ONIVA02G28620, ONIVA02G14160, ONIVA04G04740, ONIVA01G10740, ONIVA03G08630, ONIVA12G01650, ONIVA05G16600, ONIVA01G36490, ONIVA02G13690, ONIVA04G13410, ONIVA08G02600, ONIVA08G25910, ONIVA06G01180,
ONIVA02G27810, ONIVA01G10030, ONIVA04G16050, ONIVA09G10930, ONIVA01G22820, ONIVA01G24390, ONIVA11G15680, ONIVA07G17520, ONIVA10G09940, ONIVA07G26840, ONIVA03G43760, ONIVA01G02170, ONIVA08G05540, ONIVA06G08590, ONIVA03G14190, ONIVA02G32690, ONIVA10G21050, ONIVA01G39560, ONIVA07G14310, ONIVA03G00940, ONIVA02G38320, ONIVA06G09830, EPlONIG00000001141, ONIVA02G30420, ONIVA04G21910,
ONIVA06G26720, ONIVA01G32870, ONIVA01G03850, ONIVA01G48450, ONIVA02G31510, ONIVA04G01120, ONIVA09G15180, ONIVA10G16520, ONIVA03G34410, ONIVA03G11520, ONIVA08G15230, ONIVA08G03410, ONIVA10G06470, ONIVA03G30900, ONIVA04G04030, ONIVA04G29600, ONIVA05G17820, ONIVA06G22550, ONIVA01G38490, ONIVA04G23940, ONIVA12G16160, ONIVA06G13350, ONIVA08G13930, ONIVA06G15110, ONIVA07G01870,
EPlONIG00000001857, ONIVA11G19710, ONIVA06G09650, ONIVA07G22220, ONIVA06G03120, ONIVA01G20530, ONIVA12G13870, ONIVA11G16990, ONIVA08G17190, ONIVA02G37470, ONIVA03G14940, ONIVA08G13190, ONIVA05G22160, ONIVA09G08930, ONIVA02G05160, ONIVA03G14060, ONIVA11G01760, EPlONIG00000000861, ONIVA07G03180, ONIVA08G20270, ONIVA10G06260, ONIVA01G11030, ONIVA05G20410, ONIVA12G08640, ONIVA11G17270,
ONIVA09G14550, ONIVA01G34590, EPlONIG00000000874, ONIVA03G25550, ONIVA02G01680, ONIVA08G07460, ONIVA12G18240, ONIVA05G09250, ONIVA07G10260, ONIVA09G07480, ONIVA02G40870, ONIVA06G22860, ONIVA07G23950, ONIVA08G00770, ONIVA05G00250, ONIVA08G26160, ONIVA02G28170, ONIVA06G07970, ONIVA04G10140, ONIVA02G34900, ONIVA01G44100, ONIVA03G18410, ONIVA06G00050, ONIVA06G27080, ONIVA05G00610,
ONIVA09G05400, ONIVA05G04000, ONIVA02G27170, ONIVA07G00650, ONIVA08G00950, ONIVA01G22620, ONIVA08G14530, ONIVA07G17030, ONIVA02G33600, ONIVA11G08940, ONIVA04G18520, ONIVA05G20820, ONIVA03G43150, ONIVA01G06760, ONIVA04G29250, ONIVA06G06460, ONIVA10G14170, ONIVA11G12380, ONIVA12G03680, ONIVA02G14050, ONIVA10G05570, ONIVA05G22670, ONIVA10G08720, ONIVA12G00490, ONIVA05G16480,
ONIVA03G14840, ONIVA07G11470, ONIVA12G13960, ONIVA03G22520, ONIVA02G15340, ONIVA08G19390, ONIVA06G10630, EPlONIG00000001459, ONIVA06G21600, ONIVA01G19890, ONIVA01G27110, ONIVA09G11950, ONIVA01G34200, ONIVA05G08980, ONIVA01G20120, ONIVA10G19730, ONIVA02G25650, ONIVA06G30280, ONIVA03G33410, ONIVA06G29210, ONIVA03G28390, ONIVA04G22340, ONIVA09G14310, ONIVA04G20890, ONIVA10G20540,
ONIVA03G42880, ONIVA08G10280, ONIVA08G09310, ONIVA06G19680, ONIVA05G17340, ONIVA06G20190, ONIVA01G46220, ONIVA07G04320, ONIVA03G38020, ONIVA03G31850, ONIVA02G02410, ONIVA07G26940, ONIVA03G13600, ONIVA08G20850, ONIVA09G19510, ONIVA10G07040, ONIVA12G00740, ONIVA01G04580, ONIVA02G38420, ONIVA02G10910, ONIVA06G31010, ONIVA08G19880, ONIVA09G03750, ONIVA05G02060, ONIVA02G34560,
ONIVA10G18350, ONIVA10G07490, ONIVA02G23320, ONIVA02G14030, ONIVA05G15820, ONIVA01G43690, ONIVA06G19040, ONIVA03G18650, ONIVA07G23110, ONIVA01G45800, ONIVA08G19770, ONIVA05G18060, ONIVA01G19220, ONIVA11G05540, ONIVA02G27580, ONIVA03G29250, ONIVA12G02430, ONIVA09G15610, ONIVA02G09820, ONIVA03G11560, ONIVA02G18700, ONIVA11G00690, ONIVA12G08800, ONIVA09G09720, ONIVA07G05580,
ONIVA11G22470, ONIVA02G29020, ONIVA08G04460, ONIVA07G09890, ONIVA06G25340, ONIVA01G15880, ONIVA11G12980, ONIVA08G21700, ONIVA06G03580, ONIVA05G11990, ONIVA01G21630, ONIVA06G20760, ONIVA08G03370, ONIVA02G11120, ONIVA04G30060, ONIVA07G02580, ONIVA12G02860, ONIVA09G00510, ONIVA01G44690, EPlONIG00000000101, ONIVA08G10570, ONIVA07G04680, ONIVA06G04360, ONIVA09G11590, ONIVA12G12430,
ONIVA08G26870, ONIVA03G12490, ONIVA03G26210, ONIVA08G22050, ONIVA01G25640, ONIVA06G29300, EPlONIG00000000893, ONIVA02G41250, ONIVA02G25670, ONIVA01G15080, ONIVA09G11520, ONIVA04G03090, ONIVA08G10890, ONIVA11G22690, ONIVA02G05660, ONIVA04G20540, ONIVA08G12470, ONIVA01G45090, ONIVA07G18720, ONIVA07G17110, ONIVA02G35500, ONIVA11G18140, ONIVA07G13590, ONIVA11G00130, ONIVA03G32950,
ONIVA12G10200, ONIVA01G24100, ONIVA04G28840, ONIVA03G26910, ONIVA08G18710, ONIVA07G12320, ONIVA11G01040, ONIVA07G06770, ONIVA04G13350, ONIVA02G16770, ONIVA01G46150, ONIVA06G30960, ONIVA09G11270, ONIVA03G43480, ONIVA03G26760, ONIVA07G24250, ONIVA09G13570, ONIVA05G03430, ONIVA04G29920, ONIVA04G09100, ONIVA10G00130, ONIVA03G20870, ONIVA01G14870, ONIVA01G00620, ONIVA03G33720,
ONIVA04G23980, ONIVA04G03740, ONIVA06G04710, ONIVA09G05580, ONIVA01G02680, ONIVA01G26820, ONIVA02G01600, ONIVA05G02740, ONIVA01G03130, ONIVA02G37370, ONIVA02G04740, ONIVA03G38750, ONIVA09G01300, ONIVA06G11310, ONIVA11G21730, ONIVA09G05600, ONIVA05G26570, ONIVA01G14840, ONIVA03G20050, ONIVA08G12130, ONIVA10G08750, ONIVA08G24280, ONIVA09G07430, ONIVA02G14150, ONIVA09G19150,
ONIVA05G05470, ONIVA09G05560, ONIVA03G28530, ONIVA03G19380, ONIVA07G20470, ONIVA10G15700, ONIVA12G09780, ONIVA02G12350, ONIVA02G07900, ONIVA06G23770, ONIVA02G13210, ONIVA02G11490, ONIVA03G17970, ONIVA01G14000, ONIVA01G09670, ONIVA02G41280, ONIVA07G04960, ONIVA11G14420, ONIVA10G22080, ONIVA05G01370, ONIVA09G16750, ONIVA10G18170, ONIVA01G35660, ONIVA02G25420, ONIVA03G11000,
ONIVA12G11110, ONIVA07G01710, ONIVA01G28870, ONIVA07G20290, ONIVA01G36550, ONIVA04G16540, ONIVA04G08400, ONIVA09G04820, ONIVA03G07840, ONIVA10G13510, ONIVA05G24730, ONIVA09G20090, ONIVA08G25560, ONIVA09G19600, ONIVA11G17920, ONIVA10G10850, ONIVA03G20990, ONIVA05G29330, ONIVA11G20070, ONIVA08G25190, ONIVA03G07340, ONIVA01G10960, ONIVA01G04320, ONIVA01G01950, ONIVA08G22700,
ONIVA05G08080, ONIVA03G26190, ONIVA01G27020, ONIVA07G26290, ONIVA08G07320, ONIVA03G19420, ONIVA08G17980, ONIVA07G10920, ONIVA06G00540, ONIVA03G01710, ONIVA01G12520, ONIVA10G17080, ONIVA12G11940, ONIVA01G31160, ONIVA10G20630, ONIVA04G21750, ONIVA11G07340, ONIVA02G32260, ONIVA06G12720, ONIVA01G14890, ONIVA08G11990, ONIVA02G40380, ONIVA03G15600, ONIVA06G25250, ONIVA11G16480,
ONIVA09G05950, ONIVA03G17220, ONIVA03G34050, ONIVA01G43100, ONIVA07G03510, ONIVA05G13860, ONIVA10G11560, ONIVA12G08550, ONIVA08G23750, ONIVA08G02890, ONIVA08G14420, ONIVA04G04760, ONIVA06G30590, ONIVA06G15020, ONIVA01G01580, ONIVA05G05800, ONIVA02G07960, ONIVA03G16600, ONIVA01G17970, ONIVA10G16300, ONIVA02G00840, ONIVA09G12370, ONIVA01G03110, ONIVA06G29400, ONIVA12G18520,
ONIVA05G28970, ONIVA12G08300, ONIVA10G07760, ONIVA02G11000, ONIVA10G20440, ONIVA11G17960, ONIVA07G01380, ONIVA11G06730, ONIVA02G22630, ONIVA02G24790, ONIVA01G35460, ONIVA06G30570, ONIVA01G09980, ONIVA10G07660, ONIVA03G20860, ONIVA01G46500, ONIVA04G18580, ONIVA07G06760, ONIVA03G41730, ONIVA03G20810, ONIVA06G08190, ONIVA05G16960, ONIVA12G13250, ONIVA05G24490, ONIVA03G29140,
ONIVA01G47250, ONIVA03G19270, ONIVA08G17800, ONIVA09G15350, ONIVA04G00700, ONIVA06G22340, ONIVA08G11560, ONIVA02G25260, ONIVA10G08010, ONIVA02G05200, ONIVA01G27510, ONIVA08G12150, ONIVA06G30040, ONIVA01G51510, ONIVA03G08290, ONIVA09G09220, ONIVA06G08970, ONIVA07G15090, ONIVA09G13530, ONIVA04G03080, ONIVA09G04580, ONIVA09G04540, ONIVA07G19840, ONIVA10G11840, ONIVA02G07260,
ONIVA10G01590, ONIVA04G14350, ONIVA12G14960, ONIVA08G11950, ONIVA04G16500, ONIVA05G02720, ONIVA01G11510, ONIVA07G03460, ONIVA05G20400, ONIVA02G00990, ONIVA06G24200, ONIVA02G08090, ONIVA07G26200, ONIVA07G12780, ONIVA01G36380, ONIVA11G09770, ONIVA03G13360, ONIVA08G26630, ONIVA12G16710, ONIVA04G05290, ONIVA02G00720, ONIVA10G21290, ONIVA06G03920, ONIVA06G04140, ONIVA10G08960,
ONIVA02G34930, ONIVA04G08900, ONIVA12G17010, ONIVA04G00380, ONIVA02G38840, ONIVA07G24330, ONIVA05G29320, ONIVA06G11080, ONIVA02G33270, ONIVA07G04650, ONIVA09G07970, ONIVA03G29950, ONIVA01G07750, ONIVA09G17370, ONIVA07G25270, ONIVA12G03330, ONIVA02G16890, ONIVA02G23270, ONIVA09G12040, ONIVA02G11590, ONIVA01G40200, ONIVA09G04200, ONIVA03G03530, ONIVA03G33750, ONIVA09G04560,
ONIVA02G37030, ONIVA01G04550, ONIVA04G19340, ONIVA12G13660, ONIVA10G08270, ONIVA01G48770, ONIVA01G07050, ONIVA03G16320, ONIVA10G01090, ONIVA01G07250, ONIVA01G34530, ONIVA06G27170, ONIVA08G16160, ONIVA09G06470, ONIVA08G16470, ONIVA02G38600, ONIVA08G01180, ONIVA01G27980, ONIVA06G09560, ONIVA08G06660, ONIVA02G19430, ONIVA01G37770, ONIVA07G05270, ONIVA04G28940, ONIVA06G04480,
ONIVA04G24530, ONIVA01G46300, ONIVA03G26070, ONIVA12G14910, ONIVA01G08510, ONIVA02G05950, ONIVA11G13090, ONIVA02G36780, ONIVA02G01550, ONIVA08G24390, ONIVA08G13540, ONIVA11G16050, ONIVA07G18730, ONIVA04G11180, ONIVA12G10220, ONIVA07G02990, ONIVA03G30570, ONIVA02G10870, ONIVA09G06370, ONIVA01G49250, ONIVA12G07690, ONIVA10G00140, ONIVA10G08170, ONIVA01G13190, ONIVA02G08770,
ONIVA01G24480, ONIVA01G33490, ONIVA07G06780, ONIVA02G01730, ONIVA01G23050, ONIVA01G50950, ONIVA02G24340, ONIVA06G19210, ONIVA12G01940, ONIVA07G26370, ONIVA03G26270, ONIVA05G23100, ONIVA12G09870, ONIVA12G07850, ONIVA07G19170, ONIVA09G02000, ONIVA03G01940, ONIVA06G10840, ONIVA03G43210, ONIVA01G08360, ONIVA06G08220, ONIVA01G48000, ONIVA05G26060, ONIVA01G09580, ONIVA02G22020,
ONIVA01G02880, ONIVA04G05520, ONIVA02G28480, ONIVA04G25140, ONIVA01G00870, ONIVA05G13520, ONIVA01G07700, ONIVA03G11050, ONIVA04G15620, ONIVA09G15880, ONIVA04G24940, ONIVA01G13980, ONIVA01G21450, ONIVA04G17200, ONIVA01G51020, ONIVA09G09580, ONIVA12G04400, ONIVA10G07340, ONIVA11G12950, ONIVA03G15250, ONIVA06G27410, ONIVA01G18900, ONIVA06G28070, ONIVA01G34550, EPlONIG00000001335,
ONIVA12G03820, ONIVA09G16430, ONIVA05G03440, ONIVA04G13980, ONIVA06G22750, ONIVA07G11060, ONIVA03G30470, ONIVA01G18820, ONIVA05G14660, ONIVA04G16440, ONIVA06G00850, ONIVA06G10520, ONIVA02G11950, ONIVA09G18710, ONIVA11G21950, ONIVA04G15990, ONIVA11G05820, ONIVA06G27640, ONIVA03G27720, ONIVA02G30340, ONIVA07G01360, ONIVA07G17510, ONIVA10G20240, ONIVA03G01780, ONIVA01G26520,
ONIVA02G29530, ONIVA07G24640, ONIVA01G33280, ONIVA02G11160, ONIVA02G09170, ONIVA05G07910, ONIVA05G14810, ONIVA04G12430, ONIVA01G52040, ONIVA12G11560, ONIVA05G13490, ONIVA05G00630, ONIVA03G36120, ONIVA07G07490, ONIVA03G11390, ONIVA03G00270, ONIVA04G13020, ONIVA05G23400, ONIVA03G25930, ONIVA05G13760, ONIVA03G05920, ONIVA12G05950, ONIVA02G26020, ONIVA05G09560, ONIVA02G34430,
ONIVA03G09780, ONIVA11G19230, ONIVA02G37980, ONIVA05G27730, ONIVA08G09570, ONIVA06G00930, ONIVA10G14560, ONIVA03G29470, ONIVA09G11960, ONIVA12G11080, ONIVA01G10810, ONIVA11G15320, ONIVA06G06090, ONIVA10G10520, ONIVA02G21850, ONIVA12G16280, ONIVA01G49970, ONIVA10G21310, ONIVA06G24840, ONIVA02G01020, ONIVA07G05650, ONIVA05G03630, ONIVA06G14250, ONIVA01G42360, ONIVA08G19110,
ONIVA01G41400, ONIVA06G23720, ONIVA10G20410, ONIVA05G13470, ONIVA10G17580, ONIVA09G10130, ONIVA01G07920, ONIVA03G26330, ONIVA02G26470, ONIVA01G20870, ONIVA04G21900, ONIVA10G07250, ONIVA08G10740, ONIVA01G24090, ONIVA09G13020, ONIVA02G22660, ONIVA01G32750, ONIVA11G12330, ONIVA12G10180, ONIVA01G04400, ONIVA11G02770, ONIVA09G05860, ONIVA02G21460, ONIVA08G15280, ONIVA01G25220,
ONIVA07G19260, ONIVA09G16470, ONIVA04G21100, ONIVA01G02510, EPlONIG00000000212, ONIVA09G18120, ONIVA12G07980, ONIVA05G13140, ONIVA09G00120, ONIVA02G26990, ONIVA12G02610, ONIVA12G14870, ONIVA07G21370, ONIVA06G19950, ONIVA02G06120, ONIVA03G13890, ONIVA02G29940, ONIVA03G40550, ONIVA10G08920, ONIVA10G19040, ONIVA03G02490, ONIVA11G02230, ONIVA09G20880, ONIVA04G24790, ONIVA01G06260,
ONIVA07G06490, ONIVA08G13250, ONIVA11G17040, ONIVA07G18810, ONIVA06G01300, ONIVA10G10830, ONIVA07G17860, ONIVA01G36510, EPlONIG00000000328, ONIVA11G04730, ONIVA10G08160, ONIVA01G10700, ONIVA03G41540, ONIVA07G16400, ONIVA03G18940, ONIVA09G10120, ONIVA08G02640, ONIVA04G06930, ONIVA11G20720, ONIVA01G09730, ONIVA12G08730, ONIVA06G12850, ONIVA02G39530, ONIVA05G23740, ONIVA07G25360,
ONIVA01G47950, ONIVA11G18270, ONIVA03G07210, ONIVA10G05320, ONIVA06G22580, ONIVA10G06790, ONIVA03G27730, ONIVA02G19530, ONIVA02G21580, ONIVA05G25120, ONIVA01G16410, ONIVA12G17790, ONIVA08G15980, ONIVA01G39010, ONIVA12G17570, ONIVA04G25170, ONIVA10G10750, ONIVA05G17160, ONIVA05G24740, ONIVA11G01690, ONIVA09G18670, ONIVA04G24370, ONIVA02G31330, ONIVA12G17970, ONIVA07G20720,
ONIVA03G25520, ONIVA02G28800, ONIVA02G13530, ONIVA03G31330, ONIVA01G37460, ONIVA03G05220, ONIVA11G14430, ONIVA08G26910, ONIVA07G00270, ONIVA02G15940, ONIVA03G42400, ONIVA04G22920, ONIVA08G16370, ONIVA04G08920, ONIVA06G13330, ONIVA06G24540, ONIVA05G20380, ONIVA02G30270, ONIVA07G23370, ONIVA08G24420, ONIVA12G17250, ONIVA02G14570, ONIVA02G02970, ONIVA06G09060, ONIVA06G27460,
ONIVA07G11200, ONIVA12G08180, ONIVA12G18270, ONIVA03G04340, ONIVA12G09150, ONIVA03G23580, ONIVA06G04320, ONIVA08G17620, ONIVA08G21030, ONIVA01G34420, ONIVA06G20160, ONIVA01G32800, ONIVA05G20570, ONIVA10G14600, ONIVA03G42910, ONIVA11G21400, ONIVA05G05290, ONIVA03G22090, ONIVA01G24910, ONIVA12G17890, ONIVA10G08300, ONIVA02G07160, ONIVA06G03510, ONIVA12G01990, ONIVA03G35810,
ONIVA02G29490, ONIVA07G10770, ONIVA03G08090, ONIVA01G33820, ONIVA09G07910, ONIVA01G47320, ONIVA02G19360, ONIVA08G14610, ONIVA03G27060, ONIVA01G45180, ONIVA02G23610, ONIVA08G03020, ONIVA10G06130, ONIVA10G07080, ONIVA10G05580, ONIVA12G11260, ONIVA06G20350, ONIVA01G42350, ONIVA03G06150, ONIVA08G11480, ONIVA12G14450, ONIVA06G20690, ONIVA06G19640, ONIVA01G08160, ONIVA05G01690,
ONIVA01G33630, ONIVA07G26990, ONIVA06G21030, ONIVA12G02790, ONIVA07G17550, ONIVA01G32490, ONIVA02G10690, ONIVA04G05500, ONIVA09G02130, ONIVA11G21410, ONIVA07G24850, ONIVA03G10730, ONIVA09G18220, ONIVA03G14820, ONIVA05G11050, ONIVA01G52090, ONIVA06G22500, ONIVA09G15840, ONIVA01G18460, ONIVA03G30740, ONIVA02G16360, ONIVA03G18700, ONIVA07G23050, ONIVA06G05050, ONIVA12G07870,
ONIVA03G43220, ONIVA06G11420, ONIVA05G14030, ONIVA11G20800, ONIVA10G04600, ONIVA02G32720, ONIVA01G49950, ONIVA07G12290, ONIVA07G25460, ONIVA10G12040, ONIVA04G16060, ONIVA01G41920, ONIVA11G12490, ONIVA01G43700, ONIVA10G20250, ONIVA02G11630, ONIVA07G08540, ONIVA05G03890, ONIVA02G19210, ONIVA10G18990, ONIVA09G05010, ONIVA06G01720, ONIVA07G19490, ONIVA01G42850, ONIVA12G07430,
ONIVA03G33360, ONIVA11G14660, ONIVA06G24650, ONIVA04G10330, ONIVA09G03670, ONIVA07G22150, ONIVA02G30870, ONIVA05G08520, ONIVA02G16820, ONIVA02G25360, ONIVA11G18630, ONIVA04G05170, ONIVA05G08240, ONIVA11G15220, ONIVA02G34780, ONIVA01G37620, ONIVA08G01310, ONIVA02G38270, ONIVA06G10110, ONIVA05G08350, ONIVA03G41550, ONIVA12G03940, ONIVA03G38060, ONIVA02G35660, ONIVA12G01450,
ONIVA08G19070, ONIVA03G12700, ONIVA11G14850, ONIVA06G01640, ONIVA03G19750, ONIVA09G12300, ONIVA02G03580, ONIVA06G16730, ONIVA09G17450, ONIVA05G05160, ONIVA02G38070, ONIVA04G19840, EPlONIG00000000599, ONIVA02G41340, ONIVA12G16790, ONIVA05G01590, ONIVA01G50940, ONIVA03G15700, ONIVA06G23800, ONIVA02G29100, ONIVA02G08270, ONIVA11G04890, ONIVA01G05880, ONIVA04G12580, ONIVA01G15200,
ONIVA10G09140, ONIVA02G26950, ONIVA05G17310, ONIVA02G37360, ONIVA02G23720, ONIVA10G20580, ONIVA03G27050, ONIVA09G01510, ONIVA08G19580, ONIVA06G14400, ONIVA03G27080, ONIVA02G38550, ONIVA05G19110, ONIVA07G03750, ONIVA01G48990, ONIVA05G28960, ONIVA04G17230, ONIVA07G20680, ONIVA05G25420, ONIVA02G39820, ONIVA06G19330, ONIVA01G04130, ONIVA02G20210, ONIVA05G27230, ONIVA09G13370,
ONIVA12G11240, ONIVA01G07000, ONIVA07G00590, ONIVA09G09480, ONIVA01G05600, ONIVA03G18480, ONIVA09G01220, ONIVA07G13470, ONIVA05G02630, ONIVA02G40280, ONIVA01G20080, ONIVA01G24210, ONIVA02G28290, ONIVA09G11260, ONIVA03G34170, ONIVA01G19270, ONIVA03G25170, ONIVA07G20250, ONIVA11G12300, EPlONIG00000000247, ONIVA07G03820, ONIVA06G22100, ONIVA07G09290, ONIVA09G11980, ONIVA03G02460,
ONIVA06G12530, ONIVA09G07220, ONIVA07G03280, ONIVA01G12960, ONIVA05G18680, ONIVA03G16800, ONIVA10G19400, ONIVA02G36120, ONIVA08G16880, ONIVA12G04080, ONIVA12G11490, ONIVA07G08950, ONIVA02G25690, ONIVA07G09540, ONIVA01G15990, ONIVA02G35920, ONIVA01G19630, ONIVA07G20370, ONIVA07G06950, ONIVA08G18430, ONIVA12G05610, ONIVA07G08780, ONIVA06G31520, ONIVA10G19480, ONIVA11G03530,
ONIVA05G22590, ONIVA09G08880, ONIVA05G06490, ONIVA01G37810, ONIVA02G07000, ONIVA01G38250, ONIVA10G18440, ONIVA09G20630, ONIVA08G05030, ONIVA10G07100, ONIVA10G04560, ONIVA06G06680, ONIVA03G09200, ONIVA08G01020, ONIVA02G12400, ONIVA07G16280, ONIVA08G24740, ONIVA01G33150, ONIVA04G21400, ONIVA04G11330, ONIVA02G25310, ONIVA01G08630, ONIVA07G20160, ONIVA09G09600, ONIVA11G21800,
ONIVA12G06370, ONIVA08G21630, ONIVA12G12830, ONIVA05G04870, ONIVA06G10400, ONIVA06G20050, ONIVA01G07200, ONIVA10G21490, ONIVA06G26230, ONIVA08G20180, ONIVA08G16200, ONIVA01G28180, ONIVA05G09970, ONIVA10G15780, ONIVA02G32210, ONIVA01G12990, ONIVA03G25970, ONIVA03G04630, ONIVA10G16980, ONIVA11G11070, ONIVA07G02800, ONIVA06G10740, ONIVA08G13440, ONIVA01G25600, ONIVA04G01040,
ONIVA02G03900, ONIVA06G15240, ONIVA05G21900, ONIVA07G12610, ONIVA07G09100, ONIVA04G18570, ONIVA06G11350, ONIVA02G05350, ONIVA08G23450, ONIVA09G09610, ONIVA10G08930, ONIVA01G05990, ONIVA01G40100, ONIVA03G06580, ONIVA03G38290, ONIVA01G03430, ONIVA03G16560, ONIVA08G06810, ONIVA05G11680, ONIVA07G18970, ONIVA05G03960, ONIVA05G21310, ONIVA11G18910, ONIVA04G03490, ONIVA11G06570,
ONIVA03G05840, ONIVA05G20870, ONIVA09G11160, ONIVA03G31320, ONIVA02G15070, ONIVA06G10330, ONIVA02G13670, ONIVA02G28840, ONIVA05G26050, ONIVA11G21050, ONIVA12G03650, ONIVA02G26870, ONIVA01G25830, ONIVA06G04950, ONIVA07G02360, ONIVA03G18490, ONIVA07G25730, ONIVA07G09370, ONIVA09G08730, ONIVA02G23360, ONIVA03G18430, ONIVA04G23800, ONIVA08G08900, ONIVA11G04210, ONIVA02G35180,
ONIVA06G01490, ONIVA03G03840, ONIVA03G35490, ONIVA03G19130, ONIVA10G12730, ONIVA03G41570, ONIVA04G15780, ONIVA05G02880, ONIVA01G12870, ONIVA01G47290, ONIVA08G15900, ONIVA06G07730, ONIVA03G07350, ONIVA09G16930, ONIVA08G25930, ONIVA01G28200, ONIVA09G07130, ONIVA05G16460, ONIVA02G13630, ONIVA04G09480, ONIVA01G39920, ONIVA03G32500, ONIVA03G13940, ONIVA07G03760, ONIVA04G00870,
ONIVA03G27170, ONIVA04G27640, ONIVA06G30830, ONIVA01G40670, ONIVA02G38470, ONIVA01G33110, ONIVA06G10710, ONIVA02G28370, ONIVA10G21150, ONIVA01G52030, ONIVA03G02400, ONIVA04G11550, ONIVA10G00660, ONIVA03G02810, ONIVA12G06470, ONIVA01G20920, ONIVA10G18080, ONIVA03G23310, ONIVA11G13180, ONIVA06G02960, ONIVA05G05760, ONIVA02G19420, ONIVA08G04670, ONIVA12G10330, ONIVA10G00530,
ONIVA05G13790, ONIVA12G18220, ONIVA09G12680, ONIVA01G41270, ONIVA05G25960, ONIVA12G17500, ONIVA03G18890, ONIVA11G06140, ONIVA01G21500, ONIVA07G17280, ONIVA03G24380, ONIVA04G21670, ONIVA03G00400, ONIVA06G05330, ONIVA05G01580, ONIVA06G24050, ONIVA09G09490, ONIVA11G20500, ONIVA07G21060, ONIVA06G05900, ONIVA02G20560, ONIVA07G08000, ONIVA05G26260, ONIVA03G19810, ONIVA10G08510,
ONIVA10G02210, ONIVA02G26620, ONIVA09G18340, ONIVA09G03130, EPlONIG00000001363, ONIVA12G00990, ONIVA04G23490, ONIVA02G01200, ONIVA08G03840, ONIVA04G16770, ONIVA12G16380, ONIVA06G03710, ONIVA02G22280, ONIVA09G10080, ONIVA06G24080, ONIVA06G12270, ONIVA03G06160, ONIVA04G27050, ONIVA11G21190, ONIVA03G35170, ONIVA11G02370, ONIVA09G19480, ONIVA03G32160, ONIVA08G05880, ONIVA10G07980,
ONIVA07G26810, ONIVA04G01790, ONIVA06G05250, ONIVA02G29080, ONIVA02G18600, ONIVA01G46770, ONIVA01G47240, ONIVA12G16420, ONIVA01G41700, ONIVA06G24100, ONIVA08G16840, ONIVA12G09750, ONIVA10G15150, ONIVA02G34230, ONIVA03G44070, ONIVA12G16920, ONIVA07G24320, ONIVA03G08320, ONIVA02G35030, ONIVA03G15440, ONIVA12G09120, ONIVA08G21580, ONIVA02G29840, ONIVA11G22270, ONIVA06G10760,
ONIVA06G22840, ONIVA08G15530, ONIVA07G12700, ONIVA06G07390, ONIVA01G28330, ONIVA07G19080, ONIVA05G18600, ONIVA05G13080, ONIVA11G05640, ONIVA07G17210, ONIVA03G08220, ONIVA07G01660, ONIVA01G49780, ONIVA06G20010, ONIVA05G15920, ONIVA04G17770, ONIVA09G13810, ONIVA07G23180, ONIVA01G28830, ONIVA09G04900, ONIVA02G27510, ONIVA03G16870, ONIVA06G28570, ONIVA07G27010, ONIVA02G19060,
ONIVA06G05240, ONIVA06G31400, ONIVA07G21700, ONIVA05G27970, ONIVA05G28140, ONIVA08G05370, ONIVA12G15400, EPlONIG00000001896, ONIVA09G02170, ONIVA07G16320, ONIVA08G16040, EPlONIG00000001005, ONIVA01G01620, ONIVA07G25020, ONIVA02G41210, ONIVA09G17850, EPlONIG00000001191, ONIVA04G01330, ONIVA08G09290, ONIVA04G04050, ONIVA09G12520, ONIVA01G14350, ONIVA12G14400, ONIVA08G03240, ONIVA07G10760,
ONIVA08G01910, ONIVA05G29810, ONIVA05G06380, ONIVA04G00120, ONIVA04G04610, ONIVA08G09030, ONIVA03G42360, ONIVA03G41150, ONIVA04G20680, ONIVA03G08790, ONIVA05G23530, ONIVA01G00590, ONIVA11G06690, ONIVA05G22120, ONIVA04G28520, ONIVA04G11510, ONIVA01G40410, ONIVA07G24960, ONIVA03G13190, ONIVA02G06450, ONIVA08G04030, ONIVA07G05380, ONIVA03G11750, ONIVA05G12600, ONIVA02G18650,
ONIVA09G10090, ONIVA10G14490, ONIVA06G11780, ONIVA08G17930, ONIVA05G06800, ONIVA12G14350, ONIVA07G11880, ONIVA01G49360, ONIVA10G06110, ONIVA01G26140, ONIVA01G32240, ONIVA03G33820, ONIVA03G34210, ONIVA05G26120, ONIVA03G37070, ONIVA01G44510, ONIVA08G24980, ONIVA05G25110, ONIVA12G14250, ONIVA12G03800, ONIVA01G31150, ONIVA07G19530, ONIVA02G08310, ONIVA03G11530, ONIVA06G18540,
ONIVA03G11600, ONIVA03G12890, ONIVA05G10740, ONIVA02G19970, ONIVA08G11450, ONIVA03G44010, ONIVA03G13820, ONIVA05G27670, ONIVA02G03720, ONIVA04G03780, ONIVA04G29290, ONIVA01G42800, ONIVA03G24780, ONIVA12G09810, ONIVA06G10260, ONIVA10G17320, ONIVA07G19360, ONIVA01G07290, ONIVA03G01020, ONIVA05G05960, ONIVA11G19300, ONIVA06G03750, ONIVA08G04610, ONIVA05G18870, ONIVA08G00890,
ONIVA03G37010, ONIVA03G05360, ONIVA03G23210, ONIVA03G26560, ONIVA02G24770, ONIVA06G04640, ONIVA09G18770, ONIVA02G01460, ONIVA08G26880, ONIVA04G05560, ONIVA02G00940, ONIVA01G50590, ONIVA02G35250, ONIVA02G04410, ONIVA04G10970, ONIVA02G06520, ONIVA09G10020, ONIVA06G07270, ONIVA08G22240, ONIVA06G02090, ONIVA01G44600, ONIVA06G27100, ONIVA04G26810, ONIVA10G19890, ONIVA11G03810,
ONIVA07G10130, ONIVA01G11760, ONIVA02G22490, ONIVA06G25400, ONIVA11G13070, ONIVA02G11930, ONIVA03G17790, ONIVA10G18040, ONIVA01G48470, ONIVA05G01790, ONIVA02G05570, ONIVA03G08200, ONIVA08G01720, ONIVA05G26610, ONIVA08G13050, ONIVA05G13170, ONIVA03G12370, ONIVA03G12270, ONIVA07G12230, ONIVA03G10330, ONIVA12G08710, ONIVA08G17480, ONIVA06G18900, ONIVA09G01180, ONIVA01G48330,
ONIVA05G19260, ONIVA01G34170, ONIVA01G42640, ONIVA03G43240, ONIVA03G11060, EPlONIG00000000638, ONIVA04G17510, ONIVA04G02780, ONIVA03G03360, ONIVA11G07890, ONIVA01G45050, ONIVA01G26260, ONIVA02G15130, ONIVA09G00170, ONIVA10G00640, ONIVA06G22360, ONIVA02G28070, ONIVA08G02540, ONIVA10G20430, ONIVA10G05710, ONIVA10G17620, ONIVA08G17280, ONIVA05G06340, ONIVA01G17050, ONIVA03G40360,
ONIVA05G01850, ONIVA12G07090, ONIVA08G21710, ONIVA03G29530, ONIVA10G19800, ONIVA05G00890, ONIVA03G20710, ONIVA03G38710, ONIVA10G18880, ONIVA03G33710, ONIVA01G21050, ONIVA09G04250, ONIVA03G05720, ONIVA01G47220, ONIVA11G08340, ONIVA01G02390, ONIVA04G04170, ONIVA03G21590, ONIVA01G39600, ONIVA07G19580, ONIVA12G07440, ONIVA02G03650, ONIVA04G10320, ONIVA02G22270, ONIVA03G13700,
ONIVA02G35880, ONIVA10G01150, ONIVA01G04200, ONIVA08G10800, ONIVA07G19300, ONIVA02G09770, ONIVA01G03350, ONIVA12G08240, ONIVA01G32840, ONIVA09G11220, ONIVA06G28860, ONIVA09G03630, ONIVA05G09310, ONIVA11G07420, ONIVA05G04340, ONIVA09G19910, ONIVA06G21670, ONIVA03G43230, ONIVA09G19110, ONIVA11G03960, ONIVA12G11570, ONIVA02G10750, ONIVA07G16300, ONIVA06G02700, ONIVA03G00830,
ONIVA02G04210, ONIVA04G03800, ONIVA04G26270, ONIVA08G20540, ONIVA03G31200, ONIVA01G34300, ONIVA01G23810, ONIVA07G22070, ONIVA01G27320, ONIVA06G22660, ONIVA03G06830, ONIVA07G17420, ONIVA01G05540, ONIVA02G00330, ONIVA11G07180, ONIVA08G14900, ONIVA07G15910, EPlONIG00000000275, ONIVA12G15160, ONIVA09G14110, ONIVA11G17060, ONIVA08G17830, ONIVA06G21220, ONIVA01G17670, ONIVA06G21400,
ONIVA07G01900, ONIVA03G05560, ONIVA03G43060, ONIVA02G32590, ONIVA03G35270, ONIVA05G07610, ONIVA04G24380, ONIVA01G02590, ONIVA10G15730, ONIVA01G28030, ONIVA01G49860, ONIVA08G25410, ONIVA02G28580, ONIVA02G06860, ONIVA12G17750, ONIVA10G02380, ONIVA10G21910, ONIVA07G23530, ONIVA01G37140, ONIVA07G23350, ONIVA02G08220, ONIVA03G22400, ONIVA06G10100, ONIVA02G11800, ONIVA06G00170,
ONIVA01G36200, ONIVA08G21220, ONIVA09G18690, ONIVA01G25140, ONIVA01G12000, ONIVA08G04200, ONIVA06G16820, ONIVA11G19120, ONIVA01G14420, ONIVA05G27000, ONIVA11G05890, ONIVA11G20860, ONIVA05G24390, EPlONIG00000001247, ONIVA04G25700, ONIVA04G07140, ONIVA09G12360, ONIVA03G08650, ONIVA07G07390, ONIVA03G08980, ONIVA08G18540, ONIVA03G35910, ONIVA08G19040, ONIVA12G18170, ONIVA07G18770,
ONIVA08G14780, ONIVA01G29490, ONIVA08G20450, ONIVA10G14430, ONIVA08G03590, ONIVA05G26820, ONIVA01G39130, ONIVA02G31300, ONIVA09G20420, ONIVA07G12760, ONIVA06G06030, ONIVA04G10880, ONIVA02G09870, ONIVA06G11690, ONIVA02G37460, ONIVA02G08830, ONIVA01G23880, ONIVA01G33700, ONIVA02G26280, ONIVA08G11180, ONIVA10G15980, ONIVA01G05500, ONIVA08G08610, ONIVA11G13470, ONIVA11G17910,
ONIVA09G00110, ONIVA06G27180, ONIVA01G45620, ONIVA12G04750, ONIVA06G07740, ONIVA04G22580, ONIVA03G24070, ONIVA01G28690, ONIVA09G11670, ONIVA02G23920, ONIVA01G36990, ONIVA03G34390, ONIVA07G15280, ONIVA03G31580, ONIVA08G22090, ONIVA03G26370, ONIVA05G03620, ONIVA02G18760, ONIVA01G46350, ONIVA03G06210, ONIVA12G04500, ONIVA03G43380, ONIVA06G14050, ONIVA04G29770, ONIVA07G06560,
ONIVA05G03460, ONIVA06G27200, ONIVA01G46060, ONIVA07G16560, ONIVA01G01360, ONIVA08G16540, ONIVA07G24460, ONIVA02G11670, ONIVA02G00510, ONIVA06G11150, ONIVA03G40740, ONIVA01G18480, ONIVA04G06210, ONIVA07G03210, ONIVA01G50260, ONIVA06G23010, ONIVA06G01260, ONIVA06G08080, ONIVA03G07050, ONIVA07G19100, ONIVA04G28360, ONIVA07G04240, ONIVA08G02690, ONIVA06G04460, ONIVA11G12890,
ONIVA01G47730, ONIVA11G20950, ONIVA01G30490, ONIVA11G11550, ONIVA03G30240, ONIVA04G18860, ONIVA07G01120, ONIVA04G20990, ONIVA06G09140, ONIVA03G39020, ONIVA02G28900, ONIVA03G14240, ONIVA06G18710, ONIVA03G09210, ONIVA07G02220, ONIVA08G14950, ONIVA10G05000, ONIVA05G18340, ONIVA01G34270, ONIVA07G06540, ONIVA01G25320, ONIVA01G46540, ONIVA04G11050, ONIVA03G02170, ONIVA03G18330,
ONIVA10G09420, ONIVA06G03960, ONIVA05G15100, ONIVA08G17790, ONIVA01G11560, ONIVA08G19870, ONIVA05G18410, ONIVA08G18410, ONIVA07G05230, ONIVA05G15520, ONIVA02G38820, ONIVA03G39040, ONIVA05G15140, ONIVA10G06540, ONIVA07G17020, ONIVA08G14030, ONIVA10G01850, ONIVA09G01350, ONIVA12G14730, ONIVA03G15590, ONIVA11G12650, ONIVA05G20080, ONIVA01G26590, ONIVA07G07750, ONIVA10G20980,
ONIVA10G10030, ONIVA01G06110, ONIVA12G01140, ONIVA11G15750, ONIVA03G42640, ONIVA01G44200, ONIVA10G16950, ONIVA01G32790, ONIVA11G02210, ONIVA01G28950, ONIVA04G27800, ONIVA07G19420, ONIVA01G39150, ONIVA02G07860, ONIVA05G16760, ONIVA11G21360, ONIVA04G20400, ONIVA03G05320, ONIVA05G16400, ONIVA03G06700, ONIVA07G00470, ONIVA07G07150, ONIVA08G20490, ONIVA04G21490, ONIVA01G17590
